Glyoxylate cycle in Shigella sonnei Ss046

Class: Carbohydrate metabolism. Proteins placed by automatic annotation (unreviewed entries).

Sub-pathway: (S)-malate from isocitrate
Step 2 of 2: malate synthase (EC 2.3.3.9). Genes: aceB (SSON_4186, Q3YUX5)
  glyoxylate + acetyl-CoA + H2O = (S)-malate + CoA + H(+) [RHEA:18181]
